MapMan bin: RNA processing > pre-mRNA splicing > spliceosome assembly and disassembly > RNA helicase activities > RNA helicase (Prp22)
Species: Cenchrus purpureus
Database: MapMan bin assignment (PLAZA 5.0)
Identifier: 16.2.7.1.7
Parent bin: RNA processing > pre-mRNA splicing > spliceosome assembly and disassembly > RNA helicase activities

Genes assigned to this bin (4):
- GWHGAORA016996
- GWHGAORA017035
- GWHGAORA020231
- GWHGAORA053279
